Peptidoglycan biosynthesis in Oceanobacillus iheyensis HTE831

Class: Cell wall biogenesis. Proteins placed by automatic annotation (unreviewed entries).

Member: UDP-N-acetylmuramoyl-tripeptide--D-alanyl-D-alanine ligase (EC 6.3.2.10). Genes: murF (Q8CZE5)
  D-alanyl-D-alanine + UDP-N-acetyl-alpha-D-muramoyl-L-alanyl-gamma-D-glutamyl-meso-2,6-diaminopimelate + ATP = UDP-N-acetyl-alpha-D-muramoyl-L-alanyl-gamma-D-glutamyl-meso-2,6-diaminopimeloyl-D-alanyl-D-alanine + ADP + phosphate + H(+) [RHEA:28374]
Other members. Genes: OB1930 (Q8CXD5), spoVD (Q8CXI6), OB1464 (Q8CXI7), OB2531 (Q8ENF2), dacF (Q8EQ71), OB0011 (Q8EU78)
